L-arginine degradation I (arginase pathway)

Organism: Brassica rapa FPsc
Source: Brapa_FPscCyc table of 20180702 (computationally predicted pathway/genome database)

Reaction steps:
1. H2O + L-arginine => urea + L-ornithine (EC 3.5.3.1; ARGINASE-RXN)
   enzyme: arginase, encoded by Brara.C02579
2. L-ornithine + 2-oxoglutarate => L-glutamate + L-glutamate 5-semialdehyde (EC 2.6.1.13; ORNITHINE-GLU-AMINOTRANSFERASE-RXN)
   enzyme: ornithine aminotransferase, encoded by Brara.I01922, Brara.F03637
3. L-glutamate 5-semialdehyde + H2O + NAD+ => L-glutamate + NADH + 2 H+ (EC 1.2.1.88; RXN-14116)
   enzyme: 1-pyrroline-5-carboxylate dehydrogenase, encoded by Brara.F02164

Genes (4): Brara.C02579, Brara.I01922, Brara.F03637, Brara.F02164

Identifier: ARGASEDEG-PWY
Synonyms: L-arginase degradative pathway; L-glutamate biosynthesis
Pathway class: L-arginine Degradation; L-glutamate Biosynthesis
Evidence in the reference record: computational

Summary (from the reference record of this pathway):
General Background Arginase-mediated L-arginine degradation is widely distributed in the biosphere, and is found in all primary kingdoms [PMID 8759304]. The first step in this process, catalyzed by the enzyme arginase, is the hydrolysis of L-arginine to form L-ornithine and urea. There are many variations of the arginase pathway, since the fate of the products of the arginase reaction may be different in different organisms. Variants of arginase-based L-arginine-degradation pathways include arginine degradation I (arginase pathway), arginine degradation VI (arginase 2 pathway), and arginine degradation VII (arginase 3 pathway). About This Pathway This variant is the "classical" arginase pathway, having the widest distribution. The pathway is found in mammals as well as many bacteria. In this pathway L-arginine is converted into L-glutamate in a series of three steps; following the initial step, catalyzed by arginase, L-ornithine is converted to L-glutamate γ-semialdehyde by ornithine aminotransferase (OAT). L-glutamate γ-semialdehyde undergoes a spontaneous conversion to (S)-1-pyrroline-5-carboxylate, which is then converted in the third step, catalyzed by Δ-1-pyrroline-5-carboxylate dehydrogenase, to L-glutamate. In a subsequent step glutamate dehydrogenase (GDH) removes the amino group from L-glutamate, generating 2-oxoglutarate, which is fed to the TCA cycle (see glutamate degradation I). Such conversion into L-glutamate is a common route for the degradation of amino acids, including L-glutamine, L-histidine, and L-proline (see the pathways glutamine degradation I, histidine degradation I and proline degradation). In mammals, the enzymes catalyzing the reactions of this pathway are present in the mitochondrial matrix. There are two isoforms of mammalian arginases - a mitochondrial form, including the humane arginase type 2, and a cytosolic form, which includes the human arginase type 1. The cytosolic arginases, however, are believed to be involved mostly in the urea cycle (see urea cycle) [PMID 6408859], although this notion has been questioned [PMID 15050972]. Human arginases were found in many tissues, including kidney and prostate, brain, skeletal muscle, placenta, lung, mammary gland, macrophage, uterus, testis, and gut [PMID 9256072, 15050972]. In prokaryotes, this pathway is used for the catabolism of L-arginine as either a carbon or a nitrogen source. Arginases have been detected in and characterized from several species, including bacilii [PMID 2029528, 7540694], agrobacteria [PMID 3758074, 3957872], cyanobacteria [PMID 100070, 10648527], Proteus spp. [PMID 4579440], Thermus aquaticus [PMID 64178], and mycobacteria [PMID 13192096]. However, in most of these cases the fate of L-ornithine is not known [PMID 3534538]. In some cases L-arginine can can be utilized by the organism as both carbon and nitrogen source, while in others it is used only as a nitrogen source. In addition, some organisms possess the enzyme urease, which converts the urea formed by arginase into carbon monoxide and ammonia, a favorite nitrogen source. In some strains, such as Bacillus licheniformis, the pathway is subject to strong catabolite repression during growth on glucose [PMID 5674049]. In some strains, the pathway is also subject to nitrogen catabolite repression. Such regulation is species specific and is not universal [PMID 6124533]. Although this pathway was not originally believed to act in plants, later studies provided evidence for its existence [PMID 18419821, 18621980]. For example, in Pinus sylvestris (Scots pine), this pathway appears to be required to provide the glutamate that is needed for glutamine biosynthesis during the early stages of seed germination [PMID 18621980]. However, further work will be required to determine if this is the only pathway that operates in plants, or whether additional pathways such as arginine degradation VI (arginase 2 pathway) can also contribute to arginine degradation [PMID 18419821, 9576796].
